EMBL GEMs Chitinophaga jiangningensis DSM 27406, a genome-scale metabolic model of Chitinophaga jiangningensis DSM 27406: subsystems with one or two reactions
The model file names no subsystems; reactions are grouped by the subsystem or pathway that their identifiers have in BiGG, VMH, KEGG or MetaCyc, so a group may be only a fragment of its pathway.

Benzoate degradation
- Coenzyme A + 3-Oxoadipyl-CoA -> Acetyl-CoA + Succinyl-CoA in the cytosol. 3-oxoadipyl-CoA thiolase (EC 2.3.1.174), encoded by WP_073084085.1.

Pentose and glucuronate interconversions
- 2 H2O + Alpha-L-Arabinan (3 subunits) -> 3 L-Arabinose in the extracellular space. Alpha-N-arabinofuranosidase, encoded by WP_073084819.1.

Carbohydrate Metabolism
- (S)-2-Acetolactate + H+ -> CO2 + R Acetoin in the cytosol. Acetolactate decarboxylase (EC 4.1.1.5), encoded by WP_083550744.1.

Fatty Acid Degradation
- Crotonoyl-CoA + H+ + Nicotinamide adenine dinucleotide - reduced -> Butanoyl-CoA + Nicotinamide adenine dinucleotide in the cytosol. Acyl-CoA dehydrogenase (butanoyl-CoA) (EC 1.3.99.2), encoded by WP_073079227.1 or WP_073083973.1 or WP_073084360.1.
- H+ + Trans-Hex-2-enoyl-CoA + Nicotinamide adenine dinucleotide - reduced -> Hexanoyl-CoA (n-C6:0CoA) + Nicotinamide adenine dinucleotide in the cytosol. Acyl-CoA dehydrogenase (hexanoyl-CoA) (EC 1.3.1.44), encoded by WP_073079227.1 or WP_073083973.1.

Propanoate metabolism
- ATP + Coenzyme A + Propionate (n-C3:0) -> AMP + Propanoyl-CoA + Diphosphate in the cytosol. Acetyl-CoA synthase (propionate) (EC 6.2.1.17), encoded by WP_073084505.1.
- ATP + Bicarbonate + Propanoyl-CoA -> ADP + H+ + (S)-Methylmalonyl-CoA + Phosphate in the cytosol. Propionyl-CoA carboxylase (EC 6.4.1.3), encoded by WP_073081151.1 or (WP_073081151.1 and WP_073083882.1).

Pyruvate Met
- Acetyl phosphate + H2O -> Acetate + H+ + Phosphate in the cytosol. Acylphosphatase (2) (EC 3.6.1.7), encoded by WP_073079099.1.

Nucleotides
- DAMP + DATP <-> 2 DADP in the cytosol. Adenylate kinase (d form), encoded by WP_073084644.1.
- ATP + H+ + Sulfate -> Adenosine 5'-phosphosulfate + Diphosphate in the cytosol. Sulfate adenylyltransferase (EC 2.7.7.4), encoded by WP_073076873.1 and WP_073076875.1.

Coenzymes and prosthetic groups
- 5-amino-1-(5-phospho-D-ribosyl)imidazole + H2O -> 4-Amino-5-hydroxymethyl-2-methylpyrimidine + Glycolaldehyde + 0.5 O2 + Phosphate in the cytosol. 4 amino 5 hydroxymethyl 2 methylpyrimidine synthetase, encoded by WP_073082297.1.

IMP Biosynthesis
- 5-amino-1-(5-phospho-D-ribosyl)imidazole + CO2 <-> 5-amino-1-(5-phospho-D-ribosyl)imidazole-4-carboxylate + H+ in the cytosol. Phosphoribosylaminoimidazole carboxylase (EC 4.1.1.21), encoded by WP_073085933.1 and WP_073085935.1.

Glycerolipid metabolism
- D-Glyceraldehyde + H+ + Nicotinamide adenine dinucleotide phosphate - reduced -> Glycerol + Nicotinamide adenine dinucleotide phosphate in the cytosol. Alcohol dehydrogenase  glycerol  NADP (EC 1.1.1.72), encoded by WP_073080372.1.
- D-Glyceraldehyde + H2O + Nicotinamide adenine dinucleotide -> (R)-Glycerate + 2 H+ + Nicotinamide adenine dinucleotide - reduced in the cytosol. D-Glyceraldehyde dehydrogenase (EC 1.2.1.3), encoded by WP_073082746.1.

Redox Metabolism
- Hydrogen peroxide + Methanol -> Formaldehyde + 2 H2O in the cytosol. Peroxidase (multiple substrates) (EC 1.11.1.7), encoded by WP_073080720.1.
- Formaldehyde + H2O + Nicotinamide adenine dinucleotide -> Formate + 2 H+ + Nicotinamide adenine dinucleotide - reduced in the cytosol. Aldehyde dehydrogenase  formaldehyde  NAD (EC 1.2.1.46), encoded by WP_073085157.1.

Tryptophan metabolism
- H2O + Nicotinamide adenine dinucleotide + Indole 3 acetaldehyde -> 2 H+ + Nicotinamide adenine dinucleotide - reduced + Indole 3 acetate in the cytosol. Aldehyde dehydrogenase (indole-3-acetaldehyde, NAD) (EC 1.2.1.3), encoded by WP_073082746.1.
- 2-Oxoglutarate + L-Tryptophan <-> L-Glutamate + Indolepyruvate in the cytosol. Tryptophan transaminase (EC 2.6.1.27), encoded by WP_073078770.1 or WP_073080127.1.

Starch metabolism
- 199 H2O + Amylose (n=300 repeat units, alpha-1,4-glc) -> 100 D-Glucose + 100 Maltose in the extracellular space. Amylose hydrolysis by alpha-1,4-amylase, encoded by WP_073079632.1.

Phenylalanine, tyrosine and tryptophan biosynthesis
- Chorismate + Ammonium -> Anthranilate + H+ + H2O + Pyruvate in the cytosol. Anthranilate synthase 2 (EC 4.1.3.27), encoded by WP_073083518.1 and WP_073083520.1.

Starch and sucrose metabolism
- H2O + Cellobiose -> 2 D-Glucose in the cytosol. Beta-glucosidase (EC 3.2.1.74), encoded by WP_073079534.1 or WP_073080086.1.
- H2O + Maltose -> 2 D-Glucose in the cytosol. Alpha glucosidase (EC 3.2.1.20), encoded by WP_073081237.1.

Transport, ABC system
- ATP [cytosol] + H2O [cytosol] + Choline sulfate [periplasm] -> ADP [cytosol] + H+ [cytosol] + Phosphate [cytosol] + Choline sulfate [cytosol]. Choline sulfate ABC transporter, no gene assigned.

Alternate Carbon and Nitrogen source, Amines and Polyamines Metabolism
- H2O + Choline sulfate -> Choline + H+ + Sulfate in the cytosol. CHOLINE-SULFATASE-RXN (EC 3.1.6.6), encoded by WP_083550991.1.

Purine metabolism
- ATP + Deoxyadenosine -> ADP + DAMP + H+ in the cytosol. Deoxyadenosine kinase (EC 2.7.1.76), encoded by WP_073083392.1.
- ATP + Deoxyguanosine -> ADP + DGMP + H+ in the cytosol. Deoxyguanosine kinase (EC 2.7.1.113, 2.7.1.145, 2.7.1.74), encoded by WP_073080853.1.

Pyrimidine metabolism
- CTP + H+ + H2O -> Ammonium + UTP in the cytosol. DCTP deaminase (EC 3.5.4.13), encoded by WP_073079207.1.
- H+ + IDP + Phosphoenolpyruvate -> ITP + Pyruvate in the cytosol. Pyruvate kinase(5) (EC 2.7.1.40), encoded by WP_083549868.1.

Folate biosynthesis
- Dihydroneopterin -> Glycolaldehyde + 2 Amino 4 hydroxy 6 hydroxymethyl 7 8 dihydropteridine in the cytosol. Dihydroneopterin aldolase, encoded by WP_073080851.1 or WP_083549432.1.

UTP/CTP de novo Synthesis
- (S)-Dihydroorotate + Menaquinone 6 <-> Orotate + Menaquinol 6 in the cytosol. DHORD3 (EC 1.3.3.1), encoded by WP_073078070.1.

Phenylacetyl-CoA pathway
- Coenzyme A + 2 H2O + 1,2-Dihydroxy-1,2-dihydrophenylacetyl-CoA -> (3S)-3-Hydroxyadipyl-CoA + Acetyl-CoA + H+ + H2 in the cytosol. 1,2-Dihydroxy-1,2-dihydrophenylacetyl-CoA Hydratase/Isomerase/Ketothiolase complex, encoded by WP_073079942.1 and WP_073082208.1 and WP_073084085.1.

Methane metabolism
- Formate + Nicotinamide adenine dinucleotide -> CO2 + Nicotinamide adenine dinucleotide - reduced in the cytosol. Formate dehydrogenase (EC 1.2.1.2), encoded by WP_073080254.1 and WP_073080256.1.

Iron uptake and metabolism
- 2 Flavodoxin semi oxidized + Nicotinamide adenine dinucleotide phosphate - reduced -> 2 Flavodoxin reduced + H+ + Nicotinamide adenine dinucleotide phosphate in the cytosol. Flavodoxin reductase (NADPH), no gene assigned.

Photosynthesis
- H+ + Nicotinamide adenine dinucleotide phosphate + 2 Reduced ferredoxin <-> Nicotinamide adenine dinucleotide phosphate - reduced + 2 Oxidized ferredoxin in the cytosol. Ferredoxin---NADP+ reductase (EC 1.18.1.2), no gene assigned.

Respiratory chain
- Nicotinamide adenine dinucleotide phosphate + Reduced ferredoxin <-> H+ + Nicotinamide adenine dinucleotide phosphate - reduced + Oxidized ferredoxin in the cytosol. FRDO (EC 1.18.1.2), encoded by WP_073084152.1 and WP_073084367.1.
- D-Lactate + Menaquinone 6 -> Pyruvate + Menaquinol 6 in the cytosol. LDH D1, encoded by WP_073087043.1.

Glycolysis
- Flavin adenine dinucleotide oxidized [cytosol] + D-Gluconate [periplasm] <-> Flavin adenine dinucleotide reduced [cytosol] + 2-Dehydro-D-gluconate [periplasm]. GADktpp (EC 1.1.99.3), encoded by WP_073084675.1 and WP_073087065.1.

Glycine, serine and threonine metabolism
- Glycine + H+ + Lipoylprotein -> CO2 + S Aminomethyldihydrolipoylprotein in the cytosol. Glycine-cleavage complex (EC 1.4.4.2), no gene assigned.

One carbon pool by folate
- 5,6,7,8-Tetrahydrofolate + S Aminomethyldihydrolipoylprotein -> 5,10-Methylenetetrahydrofolate + Ammonium + Dihydrolipolprotein in the cytosol. Glycine cleavage complex (EC 2.1.2.10), encoded by WP_073082255.1 or (WP_073081854.1 and WP_073082255.1).

Membrane Metabolism
- 5 L Glutamyl L alanine -> L-Alanine + 5-Oxoproline in the cytosol. GGLUCT2, no gene assigned.

Glucan Metabolism
- 3 H2O + Beta-1,3/1,4-glucan (Barley, n=4, Glc beta1->3,4 Glc) -> 4 D-Glucose in the cytosol. Glucan hydrolysis by beta-1,4- and beta-1,3 glucosidase, encoded by WP_073079534.1 or WP_073080086.1 or WP_073086791.1.
- 5 H2O + Beta-1,3/1,4-glucan (Barley, n=6, Glc beta1->3,4 Glc) -> 6 D-Glucose in the cytosol. Glucan hydrolysis by beta-1,4- and beta-1,3 glucosidase, encoded by WP_073079534.1 or WP_073080086.1 or WP_073086791.1.

Putative Transporters
- 4-Aminobutanoate [cytosol] + L-Glutamate [extracellular space] <-> L-Glutamate [cytosol] + 4-Aminobutanoate [extracellular space]. 4-aminobutyrate/glutamate antiport, encoded by WP_073078059.1.
- 3-hydroxycinnamic acid [extracellular space] + H+ [extracellular space] <-> 3-hydroxycinnamic acid [cytosol] + H+ [cytosol]. 3-hydroxycinnamic acid transport via proton symport, reversible, encoded by WP_083550927.1.

Glyoxylate Metabolism
- Glyoxylate + H+ + Nicotinamide adenine dinucleotide - reduced -> Glycolate + Nicotinamide adenine dinucleotide in the cytosol. Glycolate dehydrogenase (NAD) (EC 1.1.1.79), encoded by WP_073079600.1 or WP_073080649.1.
- Glyoxylate + H+ + Nicotinamide adenine dinucleotide phosphate - reduced -> Glycolate + Nicotinamide adenine dinucleotide phosphate in the cytosol. Glycolate dehydrogenase (NADP) (EC 1.1.1.79), encoded by WP_073079600.1.

Glycogen Metabolism
- 1124 H2O + Glycogen (n=1500 repeat units) (glc alpha 1,4/6 glc) -> 750 D-Glucose + 375 Maltose in the extracellular space. Glycogen hydrolysis by samylases, encoded by WP_073079632.1.

Glyoxylate and dicarboxylate metabolism
- Glycolate + O2 -> Glyoxylate + Hydrogen peroxide in the cytosol. Glycolate oxidase (EC 1.1.3.15), encoded by WP_073077529.1.
- Glyoxylate + L-Serine <-> Glycine + Hydroxypyruvate in the cytosol. Serine-glyoxilate aminotransferase (EC 2.6.1.45), no gene assigned.

Calvin cycle/Pentose phosphate pathway
- (R)-S-Lactoylglutathione <-> Reduced glutathione + Methylglyoxal in the cytosol. Glyoxalase I; Ni-dependent (EC 4.4.1.5), encoded by WP_073085153.1.

Glutathione metabolism
- 2 Reduced glutathione + Hydrogen peroxide -> Oxidized glutathione + 2 H2O in the cytosol. Glutathione peridoxase (EC 1.11.1.9), encoded by WP_073084577.1 or WP_073086032.1.
- ATP + 2 H2O + 5-Oxoproline -> ADP + L-Glutamate + H+ + Phosphate in the cytosol. 5-Oxoproline amidohydrolase (ATP-hydrolysing) (ir) (EC 3.5.2.9), no gene assigned.

Other Amino Acid Metabolism
- L-Alanine + Reduced glutathione -> Cys-Gly + 5 L Glutamyl L alanine in the cytosol. G glutamyltransferase (EC 2.3.2.2), encoded by WP_073080901.1.

Tyrosine metabolism
- 2-Hydroxyhepta-2-4-dienedioate <-> 2-Oxohept-3-ene-1,7-dioate in the cytosol. 2-hydroxyhepta-2,4-diene-1,7-dioate isomerase, encoded by WP_073076933.1.
- H2O + 2-Oxohept-3-ene-1,7-dioate -> 2,4-Dihydroxyhept-2-enedioate in the cytosol. 2-oxo-hept-3-ene-1,7-dioate hydratase (EC 4.2.1.-), no gene assigned.

Fatty acid elongation
- Acetyl-CoA + 20 H+ + 7 Malonyl-CoA + 14 Nicotinamide adenine dinucleotide phosphate - reduced -> 7 CO2 + 8 Coenzyme A + 6 H2O + Hexadecanoate (n-C16:0) + 14 Nicotinamide adenine dinucleotide phosphate in the cytosol. B-ketoacyl synthetase (palmitate, n-C16:0) (EC 2.3.1.85), encoded by WP_073079135.1 and WP_073081564.1.

Laminarine Metabolism
- H2O + Laminaribiose -> 2 D-Glucose in the cytosol. Laminaribiase, encoded by WP_073079534.1 or WP_073080086.1.
- 14 H2O + Laminarin (n=30 repeat units, beta -1,3 glc) -> 15 Laminaribiose in the extracellular space. Laminarinase (extracellular), encoded by WP_073086791.1.

Fructose and mannose metabolism
- GTP + H+ + D-Mannose 1-phosphate -> GDP-D-mannose + Diphosphate in the cytosol. Mannose 1 phosphate guanylyltransferase (EC 2.7.7.13), encoded by WP_073086241.1.
- H+ [extracellular space] + L-Rhamnose [extracellular space] -> H+ [cytosol] + L-Rhamnose [cytosol]. L-rhamnose transport via proton symport, encoded by WP_073079374.1.

Membrane bioenergetics
- H+ + Nicotinamide adenine dinucleotide - reduced + Menaquinone 7 -> Nicotinamide adenine dinucleotide + Menaquinol 7 in the cytosol. NADH dehydrogenase  Menaquinone 7  no proton, encoded by WP_073083355.1.
- 2 H+ [cytosol] + Nitrate [cytosol] + Menaquinol 7 [cytosol] -> H2O [cytosol] + Nitrite [cytosol] + 2 H+ [extracellular space] + Menaquinone 7 [cytosol]. Nitrate reductase, no gene assigned.

Nicotinate and nicotinamide metabolism
- H+ + Nicotinate + 5-Phospho-alpha-D-ribose 1-diphosphate -> Nicotinate D-ribonucleotide + Diphosphate in the cytosol. NAPRTase (EC 2.4.2.11), encoded by WP_073080250.1.

Channel-type facilitator
- Nitrite [cytosol] -> Nitrite [extracellular space]. Nitrite transport, extracellular, no gene assigned.

Other
- H+ + Ammonia <-> Ammonium in the cytosol. Ammomnium proton dissociation, spontaneous (no gene).

Biomass and maintenance functions
- ATP + H2O -> ADP + H+ + Phosphate in the cytosol. Nucleoside-triphosphatase (ATP) (EC 3.6.4.9), encoded by WP_073081239.1 or WP_073081776.1 or WP_073081839.1.
- ATP + H2O -> ADP + H+ + Phosphate in the cytosol. ATP maintenance requirement (EC 3.6.1.15, 3.6.1.3, 3.6.1.5), spontaneous (no gene).

Nitrite metabolism
- Nitrate + Reduced thioredoxin -> H2O + Nitrite + Oxidized thioredoxin in the cytosol. NTRARz, encoded by WP_073086202.1.

Arabinogalactan biosynthesis
- DTDP-L-rhamnose + Undecaprenyl diphospho N-acetyl-glucosamine -> DTDP + H+ + Rhamanosyl-N-acetylglucosamyl-undecaprenyl diphosphate in the cytosol. Rhamnosyltransferase (LPS O16 antigen biosynthesis), encoded by WP_073087357.1.

Photorespiration/Glyoxylate Degredation
- H+ + Oxalate -> CO2 + Formate in the cytosol. Oxalate decarboxylase (EC 4.1.1.2), encoded by WP_073083917.1.

Gluconeogenesis
- H+ + Pyruvate + Lipoamide -> CO2 + S-Acetyldihydrolipoamide in the cytosol. Pyruvate dehydrogenase (lipoamide) (EC 1.2.4.1), encoded by WP_073079195.1.
- Coenzyme A + S-Acetyldihydrolipoamide <-> Acetyl-CoA + Dihydrolipoamide in the cytosol. Pyruvate dehydrogenase (dihydrolipoamide) reversible (EC 2.3.1.12), no gene assigned.

Phenylalanine metabolism
- H2 + O2 + Phenylacetyl-CoA -> 1,2-Dihydroxy-1,2-dihydrophenylacetyl-CoA in the cytosol. Phenylacetyl-CoA oxygenase/reductase, encoded by WP_073081699.1 and WP_073082666.1 and WP_083550070.1 and WP_083550073.1 and WP_083550074.1.

Respiration
- ATP + Diphosphate -> ADP + Inorganic triphosphate in the cytosol. Polyphosphate kinase, encoded by WP_073081733.1 or WP_083550932.1.
- ATP + Phosphate -> ADP + Diphosphate in the cytosol. Polyphosphate kinase, encoded by WP_073081733.1 or WP_083550932.1.

Vitamin B6 metabolism
- O2 + Pyridoxine -> Hydrogen peroxide + Pyridoxal in the cytosol. Pyridoxine oxidase (EC 1.4.3.5), encoded by WP_073079087.1 or WP_073084558.1.

Pyridoxine Metabolism
- 2 Hydrogen peroxide + Pyridoxamine -> 2 H2O + Ammonium + 0.5 O2 + Pyridoxal in the cytosol. Pyridoxal oxidase (EC 1.4.3.5), encoded by WP_073084558.1.

Raffinose Metabolism
- H2O + Raffinose -> D-Fructose + Melibiose in the cytosol. Raffinose hydrolyzing enzyme (EC 3.2.1.26), encoded by WP_073084236.1.

Alternate Carbon source
- H2O + Raffinose -> D-Fructose + Melibiose in the periplasm. Raffinose hydrolase (EC 3.2.1.26), encoded by WP_073084236.1.

FUM transport
- Succinate [cytosol] + Fumarate [extracellular space] <-> Fumarate [cytosol] + Succinate [extracellular space]. Succinate:fumarate antiporter, encoded by WP_073080859.1.

Lipopolysaccharide biosynthesis
- DTDP-L-rhamnose + Nicotinamide adenine dinucleotide phosphate <-> DTDP-4-dehydro-6-deoxy-L-mannose + H+ + Nicotinamide adenine dinucleotide phosphate - reduced in the cytosol. DTDP-4-dehydrorhamnose reductase (EC 1.1.1.133), encoded by WP_073081191.1.

Cofactor and Prosthetic Group Metabolism
- Hydrogen peroxide + Reduced thioredoxin -> 2 H2O + Oxidized thioredoxin in the cytosol. Hydrogen peroxide reductase (thioredoxin) (EC 1.11.1.16), encoded by (WP_073082716.1 and WP_073086202.1) or (WP_073084134.1 and WP_073086261.1) or (WP_073084134.1 and WP_073087077.1) or (WP_073084134.1 and WP_083550133.1) or (WP_073084134.1 and WP_083550794.1) or (WP_073085490.1 and WP_073086202.1).

Thiamine metabolism
- H2O + Thiamin -> 4-Amino-5-hydroxymethyl-2-methylpyrimidine + 4-Methyl-5-(2-hydroxyethyl)-thiazole + H+ in the cytosol. Thiaminase (EC 3.5.99.2), no gene assigned.

UREA CYCLE
- 2 H+ + H2O + Urea -> CO2 + 2 Ammonium in the cytosol. Urease (EC 3.5.1.5), encoded by WP_073084948.1 and WP_073085553.1 and WP_073085555.1 and WP_073085557.1 and WP_073085560.1 and WP_073086015.1.